One subsystem of EMBL GEMs Niastella vici DJ57, a genome-scale metabolic model of Niastella vici DJ57: 12 reactions and 9 genes.
The model file names no subsystems; reactions are grouped by the subsystem or pathway that their identifiers have in BiGG, VMH, KEGG or MetaCyc, so a group may be only a fragment of its pathway.

1. Dihydroxy acid dehydratase  2 3 dihydroxy 3 methylpentanoate
   (R)-2,3-Dihydroxy-3-methylpentanoate → H2O + R 2 Oxo 3 methylpentanoate  (cytosol)
   Genes: WP_081156067.1

2. Isoleucine dehydrogenase, EC 1.4.1.20, 1.4.1.9
   H2O + L-Isoleucine + NAD+ ⇌ H+ + NADH + Ammonium + R 2 Oxo 3 methylpentanoate  (cytosol)

3. Gamma glutamyltransferase, EC 3.4.19, 3.4.19.13
   Reduced glutathione + H2O ⇌ Cys-Gly + L-Glutamate  (extracellular space)
   Genes: WP_081150295.1

4. 3 hydroxyisobutyrate dehydrogenase
   NAD+ + 3-Hydroxy-2-methylpropanoate → H+ + NADH + 2R 2 Methyl 3 oxopropanoate  (cytosol)
   Genes: WP_081152168.1

5. Imidazole glycerol 3 phosphate synthase, EC 2.4.2.-, 4.1.3.-, 4.3.2.
   L-Glutamine + 5-[(5-phospho-1-deoxyribulos-1-ylamino)methylideneamino]-1-(5-phosphoribosyl)imidazole-4-carboxamide → 5-Amino-1-(5-Phospho-D-ribosyl)imidazole-4-carboxamide + D-erythro-1-(Imidazol-4-yl)glycerol 3-phosphate + L-Glutamate + 2 H+  (cytosol)
   Genes: WP_081149222.1

6. Histidinol phosphate transaminase, EC 2.6.1.9
   L-Glutamate + 3-(Imidazol-4-yl)-2-oxopropyl phosphate → 2-Oxoglutarate + H+ + L-Histidinol phosphate  (cytosol)
   Genes: WP_081144592.1

7. Methylmalonate semialdehyde dehydrogenase  acylating
   CoA + NAD+ + S Methylmalonate semialdehyde → CO2 + NADH + Propanoyl-CoA  (cytosol)
   Genes: WP_081149425.1

8. Ornithine carbamoyltransferase, EC 2.1.3.3
   Carbamoyl phosphate + L Ornithine ⇌ L-Citrulline + H+ + Phosphate  (cytosol)
   Genes: WP_081146752.1

9. O succinylhomoserine lyase  methanethiol, EC 4.2.99.9
   O-Succinyl-L-homoserine + Methanethiol → H+ + L-Methionine + Succinate  (cytosol)

10. L methionine S oxide reductase  H2O2
   Hydrogen peroxide + L-Methionine → H2O + L Methionine S oxide  (cytosol)
   Genes: WP_081154746.1

11. L methionine S oxide reductase  trdrd, EC 1.8.4.13, 1.8.4.14
   Reduced thioredoxin + L Methionine S oxide → H2O + L-Methionine + Oxidized thioredoxin  (cytosol)
   Genes: WP_081154746.1

12. Tryptophanase  L cysteine, EC 4.4.1.1, 4.4.1.28, 4.4.1.8
   L-Cysteine + H2O → H+ + Hydrogen sulfide + Ammonium + Pyruvate  (cytosol)
   Genes: WP_081147715.1

Subsystem: Amino acids and related molecules